TGF-beta signaling pathway - Scomber japonicus (chub mackerel)
KEGG pathway sjo04350
Organism: Scomber japonicus (chub mackerel) (Eukaryotes > Animals > Fishes > other Teleostei)
Derived from the reference map by orthology, which does not show that the pathway is active here.
Class: Environmental Information Processing > Signal transduction

## Interactions and regulation (reference wiring, genes placed by orthology)
bmp16 group (bmp16, admp, bmp2b, bmp4, bmp6, 128381721 [BMP2]) activates bmpr1ba group (bmpr1ba, bmpr1bb, acvr1l, 128373184 [BMPR1A], 128367835 [ACVR1]).
bmpr1ba group activates smad1/smad5/smad9 by phosphorylation.
bmpr1ba group binds acvr2aa group (acvr2aa, 128354056 [BMPR2], 128368280 [BMPR2], 128353996 [ACVR2A]) and the complex of hjv + neo1a.
inhbb/128355466 [INHBB] activates bmpr1ba group.
The complex of smad10a group (smad10a, smad4a, 128364810 [SMAD4], 128367045 [SMAD4]) + smad1/smad5/smad9 induces expression of hamp/128365993 [HAMP]/128366033 [HAMP].
The complex of Fe3+ + tfa activates tfr1b/128369338 [TFRC].
tfr1b/128369338 [TFRC] activates tfr2.
tfr2 binds hjv.
Fe3+ binds tfa.
neo1a binds hjv.
rgma/rgmd/rgmb binds bmpr1ba group.
smad1/smad5/smad9 activates smad10a group.
grem2a/grem1b/grem1a inhibits admp group (bmp16, admp, bmp2b, bmp4, bmp5, bmp6, bmp7b, bmp8a, gdf5, gdf6a, gdf6b, gdf7, amh, 128381721 [BMP2], 128355041 [BMP7]).
admp group activates 128354056 [BMPR2]/128368280 [BMPR2].
nbl1 inhibits admp group.
chrd inhibits admp group.
bmp2b group (bmp16, admp, bmp2b, bmp4, 128381721 [BMP2]) activates bmpr1ba group.
nog1/nog2 inhibits admp group.
bambia inhibits bmpr1ba group.
The complex of smad10a group + smad1/smad5/smad9 induces expression of id1 group (id1, id2a, id3, id4).
mapk1/mapk3 inhibits smad1/smad5/smad9 and smad2 group (smad2, smad3b, smad3a, 128364387 [SMAD2]).
smad2 group activates smad10a group.
tmem53/128353327 [TMEM53]/si:dkey-5i3.5 inhibits smad1/smad5/smad9.
lemd3 inhibits smad1/smad5/smad9 and smad2 group.
thbs1b/128375196 [THBS1] inhibits ltbp1.
ltbp1 inhibits tgfb1a group (tgfb1a, tgfb5, tgfb2, tgfb3).
tgfb1a group activates tgfbr2b/tgfbr2l/128374331 [TGFBR2].
tgfbr2b/tgfbr2l/128374331 [TGFBR2] activates rhoab group (rhoab, 128354934 [RHOA], 128356196 [RHOA], 128356793 [RHOA], 128357883 [RHOA], 128357884 [RHOA]) and ppp2r1bb group (ppp2r1bb, ppp2cab, 128362526 [PPP2C], 128364625 [PPP2C]).
ppp2r1bb group activates rps6kb1b/rps6kb1a/128371485 [RPS6KB] by dephosphorylation.
rhoab group activates rock1.
dcn inhibits tgfb1a group.
tnfa indirectly activates smad6a/smad6b.
smad6a/smad6b inhibits smad2 group and smad1/smad5/smad9.
smad6a/smad6b binds smurf2/smurf1/128373664 [SMURF].
smurf2/smurf1/128373664 [SMURF] inhibits the complex of tgfbr2b/tgfbr2l/128374331 [TGFBR2] + tgfbr1b.
bambia inhibits tgfbr1b.
tgfbr1b activates smad2 group by phosphorylation.
zfyve9b/zfyve9a/zfyve16 dissociates from smad2 group.
The complex of smad10a group + smad2 group activates the complex of tfdp1a + e2f4/e2f5/128358299 [E2F4_5] + rbl1/128355283 [RBL1].
The complex of tfdp1a + e2f4/e2f5/128358299 [E2F4_5] + rbl1/128355283 [RBL1] represses expression of myca/128368661 [MYC].
myca/128368661 [MYC] inhibits cdkn2.
The complex of skp1 + rbx1 inhibits smad2 group.
skib/skia binds the complex of ncor1 + skila + hdac1/128375361 [HDAC1_2]/128376700 [HDAC1_2] + sin3aa/128356034 [SIN3A].
The complex of skib/skia + ncor1 + skila + hdac1/128375361 [HDAC1_2]/128376700 [HDAC1_2] + sin3aa/128356034 [SIN3A] inhibits smad10a group.
fmoda/fmodb inhibits tgfb1a group.
emp3a/128357477 [EMP3] binds tgfbr2b/tgfbr2l/128374331 [TGFBR2].
lrrc32/nrros/128363318 [LRRC32] activates tgfb1a group by binding.
tgif1 inhibits smad2 group.
The complex of sp1 + ep300b group (ep300b, crebbpb, crebbpa, ep300a) induces expression of cdkn2.
fsta inhibits inhbab group (inhbab, inhbaa, inhbb, 128355466 [INHBB]).
inhbab group activates 128353996 [ACVR2A] group (acvr2aa, 128353996 [ACVR2A], 128368931 [ACVR2B], 128382139 [ACVR2B]).
inhbab group inhibits tgfb1a group and spaw/ndr2/128379814 [NODAL].
spaw/ndr2/128379814 [NODAL] activates 128353996 [ACVR2A] group.
lft1 inhibits tgfb1a group and spaw/ndr2/128379814 [NODAL].
bambia inhibits acvr1l group (acvr1l, acvr1ba, 128367835 [ACVR1], 128356055 [ACVR1B]).
acvr1l group activates smad2 group by phosphorylation.
acvr1ba/128356055 [ACVR1B]/128367634 [ACVR1C] activates smad2 group by phosphorylation.
The complex of smad10a group + smad2 group induces expression of pitx2.

## Genes
skp1 (128371963): S-phase kinase-associated protein 1 [K03094]
tnfa (128374748): tumor necrosis factor a (TNF superfamily, member 2) [K03156]
ppp2r1bb (128360282): serine/threonine-protein phosphatase 2A regulatory subunit A [K03456]
rbx1 (128378727): E3 ubiquitin-protein ligase RBX1 [K03868; EC 2.3.2.32]
mapk1 (128364483): mitogen-activated protein kinase 1 [K04371; EC 2.7.11.24]
mapk3 (128378997): mitogen-activated protein kinase 3 [K04371; EC 2.7.11.24]
128368661: transcriptional regulator Myc-like [K04377]
myca (128382709): transcriptional regulator Myc-A isoform X1 [K04377]
128362526: serine/threonine-protein phosphatase 2A catalytic subunit alpha isoform-like [K04382; EC 3.1.3.16]
128364625: serine/threonine-protein phosphatase 2A catalytic subunit beta isoform [K04382; EC 3.1.3.16]
ppp2cab (128371956): serine/threonine-protein phosphatase 2A catalytic subunit alpha isoform [K04382; EC 3.1.3.16]
tgfbr2b (128366456): TGF-beta receptor type-2 [K04388; EC 2.7.11.30]
tgfbr2l (128367701): TGF-beta receptor type-2 [K04388; EC 2.7.11.30]
128374331: TGF-beta receptor type-2-like [K04388; EC 2.7.11.30]
ep300b (128378301): histone acetyltransferase p300 isoform X1 [K04498; EC 2.3.1.48]
crebbpb (128378328): CREB binding protein b isoform X1 [K04498; EC 2.3.1.48]
crebbpa (128379308): CREB-binding protein isoform X1 [K04498; EC 2.3.1.48]
ep300a (128380966): CREB-binding protein isoform X1 [K04498; EC 2.3.1.48]
128364387: mothers against decapentaplegic homolog 2 [K04500]
smad2 (128380037): mothers against decapentaplegic homolog 2 [K04500]
128364810: mothers against decapentaplegic homolog 4 [K04501]
128367045: mothers against decapentaplegic homolog 4 [K04501]
smad10a (128373630): mothers against decapentaplegic homolog 4 [K04501]
smad4a (128379807): mothers against decapentaplegic homolog 4 [K04501]
128354934: Ras homolog gene family, member A [K04513]
128356196: Ras homolog gene family, member A [K04513]
128356793: Ras homolog gene family, member A [K04513]
rhoab (128357844): rho-related GTP-binding protein RhoA-B [K04513]
128357883: Ras homolog gene family, member A [K04513]
128357884: Ras homolog gene family, member A [K04513]
rock1 (128368939): rho-associated protein kinase 1 isoform X1 [K04514; EC 2.7.11.39]
ncor1 (128370848): nuclear receptor co-repressor 1 [K04650]
chrd (128360416): chordin [K04657]
nog1 (128378707): noggin [K04658]
nog2 (128381539): noggin [K04658]
dcn (128353247): decorin [K04660]
fsta (128364163): follistatin [K04661]
bmp4 (128375465): bone morphogenetic protein 4 [K04662]
bmp5 (128372991): bone morphogenetic protein 5 [K04663]
gdf5 (128355617): growth\/differentiation factor 5 [K04664]
amh (128361320): muellerian-inhibiting factor [K04665]
spaw (128365296): southpaw [K04666]
128379814: nodal homolog 2-A-like [K04666]
ndr2 (128381575): nodal-related 2 [K04666]
inhbab (128368847): inhibin subunit beta Ab [K04667]
inhbaa (128382762): inhibin subunit beta Aa [K04667]
lft1 (128377338): lefty1 [K04668]
128353996: activin receptor type-2A-like [K04670; EC 2.7.11.30]
acvr2aa (128367618): activin receptor type-2A [K04670; EC 2.7.11.30]
128354056: bone morphogenetic protein receptor type-2-like [K04671; EC 2.7.11.30]
128368280: LOW QUALITY PROTEIN: bone morphogenetic protein receptor type-2-like [K04671; EC 2.7.11.30]
128373184: bone morphogenetic protein receptor type-1A-like isoform X1 [K04673; EC 2.7.11.30]
tgfbr1b (128382249): TGF-beta receptor type-1b [K04674; EC 2.7.11.30]
128367835: activin receptor type-1-like [K04675; EC 2.7.11.30]
acvr1l (128375119): activin receptor type-1 [K04675; EC 2.7.11.30]
smad1 (128372292): mothers against decapentaplegic homolog 1 [K04676]
smad6a (128357586): mothers against decapentaplegic homolog 6 [K04677]
smad6b (128359270): mothers against decapentaplegic homolog 6 [K04677]
128373664: E3 ubiquitin-protein ligase SMURF2-like isoform X1 [K04678; EC 2.3.2.26]
smurf2 (128378288): E3 ubiquitin-protein ligase SMURF2 isoform X1 [K04678; EC 2.3.2.26]
smurf1 (128378310): E3 ubiquitin-protein ligase SMURF1 isoform X1 [K04678; EC 2.3.2.26]
zfyve9b (128361475): MAD, mothers against decapentaplegic interacting protein [K04679]
zfyve9a (128369180): MAD, mothers against decapentaplegic interacting protein [K04679]
zfyve16 (128379898): MAD, mothers against decapentaplegic interacting protein [K04679]
id1 (128355921): DNA-binding protein inhibitor ID-1 [K04680]
rbl1 (128355083): LOW QUALITY PROTEIN: retinoblastoma-like protein 1 [K04681]
128355283: retinoblastoma-like protein 2 [K04681]
128358299: transcription factor E2F4-like [K04682]
e2f4 (128358479): transcription factor E2F4 [K04682]
e2f5 (128369036): transcription factor E2F5 [K04682]
tfdp1a (128367767): transcription factor Dp-1a [K04683]
sp1 (128355965): transcription factor Sp1 [K04684]
cdkn2 (128378642): cyclin-dependent kinase inhibitor 2B [K04685]
pitx2 (128362982): pituitary homeobox 2 isoform X1 [K04686]
rps6kb1b (128360431): ribosomal protein S6 kinase beta-1 [K04688; EC 2.7.11.1]
rps6kb1a (128371140): ribosomal protein S6 kinase beta-1 [K04688; EC 2.7.11.1]
128371485: ribosomal protein S6 kinase beta-2-like [K04688; EC 2.7.11.1]
hdac1 (128373620): histone deacetylase 1 [K06067; EC 3.5.1.98]
128375361: histone deacetylase 1 [K06067; EC 3.5.1.98]
128376700: histone deacetylase 2-like [K06067; EC 3.5.1.98]
128369338: transferrin receptor protein 1-like [K06503]
tfr1b (128382313): transferrin receptor 1b [K06503]
neo1a (128356966): neogenin [K06766]
fbn1 (128362523): fibrillin 1 [K06825]
rgmb (128365342): RGM domain family member B [K06847]
fmoda (128355730): fibromodulin [K08121]
fmodb (128357212): fibromodulin [K08121]
bambia (128382606): BMP and activin membrane-bound inhibitor [K10162]
128356034: paired amphipathic helix protein Sin3a [K11644]
sin3aa (128358505): paired amphipathic helix protein Sin3a [K11644]
tgfb1a (128360542): transforming growth factor, beta 1a [K13375]
tgfb5 (128362495): transforming growth factor beta-2 proprotein [K13376]
tgfb2 (128365749): transforming growth factor beta-2 proprotein [K13376]
tgfb3 (128375232): transforming growth factor beta-3 proprotein [K13377]
128356055: activin receptor type-1B-like [K13567; EC 2.7.11.30]
acvr1ba (128357268): activin A receptor type 1Ba [K13567; EC 2.7.11.30]
128367634: activin receptor type-1C [K13568; EC 2.7.11.30]
bmpr1ba (128364401): bone morphogenetic protein receptor type-1B [K13578; EC 2.7.11.30]
bmpr1bb (128379759): bone morphogenetic protein receptor, type IBb [K13578; EC 2.7.11.30]
128368931: activin receptor type-2B-like isoform X1 [K13596; EC 2.7.11.30]
128382139: activin receptor type-2B-like [K13596; EC 2.7.11.30]
tfa (128369239): transferrin [K14736]
bmp6 (128382675): bone morphogenetic protein 6 [K16620]
128355041: bone morphogenetic protein 7-like [K16621]
bmp7b (128357972): bone morphogenetic protein 7b [K16621]
bmp8a (128374128): bone morphogenetic protein 8A [K16622]
smad5 (128363061): mothers against decapentaplegic homolog 5 [K16790]
smad9 (128370990): mothers against decapentaplegic homolog 9 [K16791]
128375196: thrombospondin-1-like [K16857]
thbs1b (128376979): thrombospondin-1 [K16857]
id2a (128374862): DNA-binding protein inhibitor ID-2a [K17693]
id3 (128375834): DNA-binding protein inhibitor ID-3 [K17694]
id4 (128366099): DNA-binding protein inhibitor ID-4 [K17695]
skila (128368824): Ski-like protein [K18499]
tgif1 (128382625): homeobox protein TGIF1 [K19383]
lemd3 (128353211): inner nuclear membrane protein Man1 [K19410]
nbl1 (128356192): neuroblastoma suppressor of tumorigenicity 1 [K19558]
ltbp1 (128373337): latent-transforming growth factor beta-binding protein 1 [K19559]
gdf6a (128366333): growth\/differentiation factor 6-A [K20012]
gdf6b (128374239): growth\/differentiation factor 6-B [K20012]
gdf7 (128374993): growth\/differentiation factor 6-A [K20013]
bmp16 (128360795): bone morphogenetic protein 16 [K21283]
admp (128369154): LOW QUALITY PROTEIN: anti-dorsalizing morphogenic protein [K21283]
bmp2b (128376725): bone morphogenetic protein 2b [K21283]
128381721: bone morphogenetic protein 2-like [K21283]
128355466: inhibin beta B chain [K22687]
inhbb (128367587): inhibin beta B chain [K22687]
rgma (128358826): repulsive guidance molecule A [K23096]
rgmd (128361524): repulsive guidance molecule A [K23096]
hjv (128367006): hemojuvelin [K23100]
128365993: hepcidin-like [K23106]
128366033: hepcidin-like [K23106]
hamp (128366185): hepcidin-1 [K23106]
grem2a (128372881): gremlin [K23318]
grem1b (128375469): gremlin [K23318]
grem1a (128377003): gremlin [K23318]
128358754: thrombospondin type-1 domain-containing protein 4-like [K23377]
adamtsl7 (128365874): thrombospondin type-1 domain-containing protein 4 [K23377]
smad3b (128359272): mothers against decapentaplegic homolog 3 [K23605]
smad3a (128381257): mothers against decapentaplegic homolog 3 [K23605]
tfr2 (128384060): transferrin receptor protein 2 [K23910]
emp3a (128355862): epithelial membrane protein 3 [K26257]
128357477: epithelial membrane protein 3 [K26257]
128363318: transforming growth factor beta activator LRRC32 [K26316]
lrrc32 (128371517): transforming growth factor beta activator LRRC32 [K26316]
nrros (128382425): transforming growth factor beta activator LRRC33 [K26317]
skib (128355106): Ski oncogene [K26503]
skia (128357759): Ski oncogene [K26503]
128353327: transmembrane protein 53 [K28359]
si:dkey-5i3.5 (128359098): transmembrane protein 53 [K28359]
tmem53 (128368579): transmembrane protein 53 [K28359]
